Organism: Malus domestica
Source: MdomesticaCyc enzyme list, placed on PMN pathways by enzyme name (computationally predicted pathway/genome database)

Steps:
1. UDP-α-D-glucose + trans-cinnamate => UDP + trans-cinnamoyl-β-D-glucoside (EC 2.4.1.177)
   enzyme: trans-cinnamate glucosyltransferase, encoded by MD05G1085600, MD05G1085700, MD05G1085800, MD05G1086200, MD17G1035900, MD17G1036700

Genes (6): MD05G1085600, MD05G1085700, MD05G1085800, MD05G1086200, MD17G1035900, MD17G1036700

This is the pathway cinnamate esters biosynthesis

Identifier: PWY-5968
Pathway class: Cinnamate Biosynthesis
Evidence in the reference record: computational

Summary (from the reference record of this pathway):
Fragaria x ananassa fruits accumulate cinnamoyl glucose esters during fruit ripening. These esters may be the precursors of the extensive secondary metabolites that contribute to aroma and flavor of the fully ripe fruits. These glucosides either serves as storage compounds, activated intermediates or as bioactive defense compounds [PMID 17323078]. In Vanilla planifolia cultures, the induction of UDP-glc;trans cinnamic acid glucosyl-transferase happens after 24 hours after being elicited with kinetin [PMID 16668858]. trans-cinnamoyl-β-D-glucoside is an intermediate in the chlorogenic acid biosynthesis of Ipomoea batatas [PMID 6231280].
